Cell cycle organisation > mitosis and meiosis > meiotic recombination > meiotic crossover > class I interference-sensitive crossover pathway > accessory protein (HEI10/ZIP3)
Pisum sativum, MapMan bin assignment (PLAZA 5.0)

Identifier: 13.3.5.5.1.8
Parent bin: Cell cycle organisation > mitosis and meiosis > meiotic recombination > meiotic crossover > class I interference-sensitive crossover pathway

Genes assigned to this bin (1):
- Psat4g157000
